L-valine biosynthesis in Hydrogenibacillus schlegelii

Class: Amino-acid biosynthesis. Proteins placed by automatic annotation (unreviewed entries).

Sub-pathway: L-valine from pyruvate
Step 1 of 4: acetolactate synthase (EC 2.2.1.6). Genes: SA87_10780 (A0A132MH88), SA87_10785 (A0A132MHE1)
  2 pyruvate + H(+) = (2S)-2-acetolactate + CO2 [RHEA:25249]
Step 2 of 4: ketol-acid reductoisomerase (NADP(+)) (EC 1.1.1.86); ketol-acid reductoisomerase [NAD(P)(+)] (EC 1.1.1.383). Genes: ilvC (SA87_10775, A0A132MIG2)
  (2R)-2,3-dihydroxy-3-methylbutanoate + NADP(+) = (2S)-2-acetolactate + NADPH + H(+) [RHEA:22068]
  (2R,3R)-2,3-dihydroxy-3-methylpentanoate + NADP(+) = (S)-2-ethyl-2-hydroxy-3-oxobutanoate + NADPH + H(+) [RHEA:13493]
Step 3 of 4: dihydroxy-acid dehydratase (EC 4.2.1.9). Genes: ilvD (SA87_10790, A0A179IUQ2)
  (2R)-2,3-dihydroxy-3-methylbutanoate = 3-methyl-2-oxobutanoate + H2O [RHEA:24809]
  (2R,3R)-2,3-dihydroxy-3-methylpentanoate = (S)-3-methyl-2-oxopentanoate + H2O [RHEA:27694]
Step 4 of 4: branched-chain-amino-acid transaminase (EC 2.6.1.42). Genes: ilvE (SA87_10795, A0A132MHI0)
  L-valine + 2-oxoglutarate = 3-methyl-2-oxobutanoate + L-glutamate [RHEA:24813]
  L-leucine + 2-oxoglutarate = 4-methyl-2-oxopentanoate + L-glutamate [RHEA:18321]
  L-isoleucine + 2-oxoglutarate = (S)-3-methyl-2-oxopentanoate + L-glutamate [RHEA:24801]
